Lysine degradation I

Organism: Setaria italica
Source: Plant Reactome R-SIT-1119446; GO: L-lysine catabolic process (GO:0019477)

Inferred computationally, by protein orthology, from the curated rice pathway; names of forms and residue numbers follow that pathway's proteins.

Part of: Amino acid catabolism

Steps:

1. Lysine decarboxylase
Equation: L-Lys => CO2 + cadaverine
Takes place in: cytosol
Catalysed by: LOC101774539, lysine decarboxylase activity (EC 4.1.1.18)
Where:
  L-Lys = L-lysinium(1+)

Participating genes (1): LOC101774539